Organism: Brassica napus
Source: MapMan bin assignment (PLAZA 5.0)

Genes assigned to this bin (1):
- BNapus_Darmor_BZH_scaffold_253p00050

MapMan bin: Protein biosynthesis > organelle machinery > plastidial ribosome > small ribosomal subunit proteome > component psRPS2
Identifier: 17.7.2.2.2
Parent bin: Protein biosynthesis > organelle machinery > plastidial ribosome > small ribosomal subunit proteome
